Carbohydrate metabolism > nucleotide sugar biosynthesis > UDP-N-acetylglucosamine biosynthesis > salvage biosynthesis > N-acetylglucosamine kinase
Lolium perenne, MapMan bin assignment (PLAZA 5.0)

Identifier: 3.13.9.2.1
Parent bin: Carbohydrate metabolism > nucleotide sugar biosynthesis > UDP-N-acetylglucosamine biosynthesis > salvage biosynthesis

Genes assigned to this bin (2):
- V3.Lp_chr7_0.1G7550
- V3.Lp_chr2_0G12060
